Organism: Solitalea canadensis DSM 3403, genome GCF_000242635.2 (Bacteroidota); 6 of 8 orthologous groups of one pathway present.

- UbiE, Ubiquinone/menaquinone biosynthesis C-methylase UbiE/MenG (COG2226): SOLCA_RS02700 (WP_014678911.1, 243 aa), SOLCA_RS03670 (WP_014679100.1, 270 aa), SOLCA_RS07935 (WP_014679922.1, 253 aa), SOLCA_RS17435 (WP_014681785.1, 272 aa), SOLCA_RS17805 (WP_014681861.1, 279 aa), SOLCA_RS21810 (WP_014682664.1, 243 aa)
- BioF, 7-keto-8-aminopelargonate synthetase (COG0156; EC 2.3.1.47): SOLCA_RS06735 (WP_014679695.1, 374 aa), SOLCA_RS13365 (WP_042481317.1, 415 aa), SOLCA_RS19540 (WP_014682205.1, 351 aa), SOLCA_RS21845 (WP_014682671.1, 396 aa)
- BioA, Adenosylmethionine-8-amino-7-oxononanoate aminotransferase (COG0161; EC 2.6.1.62): SOLCA_RS10160 (WP_014680359.1, 421 aa)
- BioD, Dethiobiotin synthetase (COG0132; EC 6.3.3.3): SOLCA_RS06725 (WP_014679693.1, 203 aa)
- BioB, Biotin synthase (COG0502; EC 2.8.1.6): SOLCA_RS08985 (WP_014680129.1, 330 aa)
- BirA2, Biotin-protein ligase (COG0340; EC 6.3.4.15): SOLCA_RS20130 (WP_014682320.1, 253 aa)
Not found in this genome: CypX (COG2124), BioW (COG1424)

Pathway or system: Biotin biosynthesis.
